EMBL GEMs Bacillus acidiceler DSM 18954: Threonine and Lysine Metabolism
Organism: Bacillus acidiceler DSM 18954
14 reactions and 21 genes.
The model file names no subsystems; reactions are grouped by the subsystem or pathway that their identifiers have in BiGG, VMH, KEGG or MetaCyc, so a group may be only a fragment of its pathway.

- L-Aspartate + ATP <=> 4-Phospho-L-aspartate + ADP in the cytosol. Aspartate kinase (EC 2.7.2.4), encoded by B6K90_RS02520 [WP_088010950_1] or dapG [WP_088012907_1] or B6K90_RS19180 [WP_088014373_1].
- L-Aspartate 4-semialdehyde + NADP+ + Phosphate <=> 4-Phospho-L-aspartate + H+ + NADPH in the cytosol. Aspartate-semialdehyde dehydrogenase (EC 1.2.1.11), encoded by asd [WP_088012908_1].
- L-Allo-threonine + NADP+ <=> L-2-Amino-3-oxobutanoate + H+ + NADPH in the cytosol. L-allo-threonine dehydrogenase (EC 1.1.1.381), encoded by B6K90_RS01950 [WP_088010852_1] or B6K90_RS02775 [WP_088010993_1] or B6K90_RS18850 [WP_088014313_1].
- L-Homoserine + NADP+ <=> L-Aspartate 4-semialdehyde + H+ + NADPH in the cytosol. Homoserine dehydrogenase (NADPH) (EC 1.1.1.3), encoded by B6K90_RS05640 [WP_088011756_1].
- L-Aspartate 4-semialdehyde + Pyruvate => 2,3-Dihydrodipicolinate + H+ + 2 H2O in the cytosol. Dihydrodipicolinate synthase, encoded by dapA [WP_088012906_1].
- 2,3-Dihydrodipicolinate + H+ + NADPH => NADP+ + 2,3,4,5-Tetrahydrodipicolinate in the cytosol. Dihydrodipicolinate reductase (NADPH) (EC 1.3.1.26), encoded by dapB [WP_088010672_1].
- H2O + Succinyl-CoA + 2,3,4,5-Tetrahydrodipicolinate => CoA + N-Succinyl-2-L-amino-6-oxoheptanedioate in the cytosol. Tetrahydrodipicolinate succinylase (EC 2.3.1.117), encoded by B6K90_RS08635 [WP_088012345_1] or B6K90_RS09395 [WP_088012481_1].
- 2-Oxoglutarate + N-Succinyl-LL-2,6-diaminoheptanedioate <=> L-Glutamate + N-Succinyl-2-L-amino-6-oxoheptanedioate in the cytosol. Succinyldiaminopimelate transaminase (EC 2.6.1.17), no gene assigned.
- ATP + L-Homoserine => ADP + H+ + O-Phospho-L-homoserine in the cytosol. Homoserine kinase (EC 2.7.1.39), encoded by thrB [WP_088011758_1].
- H2O + O-Phospho-L-homoserine => Phosphate + L-Threonine in the cytosol. Threonine synthase (EC 4.2.3.1), encoded by WP_088011757.1.
- H2O + N-Succinyl-LL-2,6-diaminoheptanedioate => LL-2,6-Diaminoheptanedioate + Succinate in the cytosol. Succinyl-diaminopimelate desuccinylase (EC 3.5.1.18), encoded by B6K90_RS02120 [WP_088010881_1] or B6K90_RS12925 [WP_088013187_1] or pepV [WP_088013568_1].
- LL-2,6-Diaminoheptanedioate <=> Meso-2,6-Diaminoheptanedioate in the cytosol. Diaminopimelate epimerase (EC 5.1.1.7), encoded by dapF [WP_088014958_1].
- Meso-2,6-Diaminoheptanedioate + H+ => CO2 + L-Lysine in the cytosol. Diaminopimelate decarboxylase (EC 4.1.1.20), encoded by B6K90_RS08995 [WP_088012411_1] or lysA [WP_088014556_1].
- H+ + L-Lysine => 1,5-Diaminopentane + CO2 in the cytosol. Lysine decarboxylase (EC 4.1.1.18), encoded by B6K90_RS21415 [WP_088014755_1].

Genes: asd, B6K90_RS02520, dapG, B6K90_RS19180, B6K90_RS01950, B6K90_RS02775, B6K90_RS18850, B6K90_RS08995, lysA, dapF, dapB, dapA, B6K90_RS05640, thrB, B6K90_RS21415, B6K90_RS02120, B6K90_RS12925, pepV, B6K90_RS08635, B6K90_RS09395, WP_088011757.1